CTP biosynthesis via de novo pathway in Giardia duodenalis

Class: Pyrimidine metabolism. Proteins placed by automatic annotation (unreviewed entries).

Sub-pathway: CTP from UDP
Step 2 of 2: CTP synthase (glutamine hydrolyzing) (EC 6.3.4.2). Genes: Q27660
  UTP + L-glutamine + ATP + H2O = CTP + L-glutamate + ADP + phosphate + 2 H(+) [RHEA:26426]
